Acetyl-CoA biosynthesis in Aspergillus parasiticus

Class: Metabolic intermediate biosynthesis. Proteins placed by automatic annotation (unreviewed entries).

Sub-pathway: acetyl-CoA from acetate
Step 1 of 2: acetate kinase (EC 2.7.2.1). Genes: BDV34DRAFT_218191 (A0A5N6D1Z6)
  acetate + ATP = acetyl phosphate + ADP [RHEA:11352]
